Pathway: Novobiocin biosynthesis - Pectobacterium quasiaquaticum
KEGG pathway pqu00401
Organism: Pectobacterium quasiaquaticum (Prokaryotes > Bacteria > Enterobacteria > Pectobacterium)
Genes are placed on KEGG's reference pathway by orthology. The organism may not use every step.
Class: Metabolism > Biosynthesis of other secondary metabolites

[Reactions]
L-Tyrosine <=> 3-(4-Hydroxyphenyl)pyruvate. L-Tyrosine + 2-Oxoglutarate <=> 3-(4-Hydroxyphenyl)pyruvate + L-Glutamate (R00734, EC 2.6.1.1, 2.6.1.57, 2.6.1.9). Catalysed by aspartate aminotransferase: IG609_008530; histidinol-phosphate aminotransferase: hisC (IG609_008330); aromatic-amino-acid transaminase: IG609_016535.
Prephenate => 3-(4-Hydroxyphenyl)pyruvate. Prephenate + NAD+ <=> 3-(4-Hydroxyphenyl)pyruvate + CO2 + NADH + H+ (R01728, EC 1.3.1.12). Catalysed by chorismate mutase / prephenate dehydrogenase: tyrA (IG609_004940).
